# Bacterial chemotaxis - Arachidicoccus ginsenosidivorans
KEGG pathway agi02030
Organism: Arachidicoccus ginsenosidivorans (Prokaryotes > Bacteria > Bacteroidota > Arachidicoccus)
Derived from the reference map by orthology, which does not show that the pathway is active here.
Class: Cellular Processes > Cell motility

## Genes
  FSB73_01790: PAS domain S-box protein [K13924; EC 2.1.1.80, 3.1.1.61]
  FSB73_22305: protein-glutamate O-methyltransferase CheR [K00575; EC 2.1.1.80]
  FSB73_22260: protein-glutamate O-methyltransferase CheR [K00575; EC 2.1.1.80]
  FSB73_02530: OmpA family protein [K02557]
